Sulfoquinovose metabolism - Gloeomargaritales cyanobacterium VI4D9
KEGG pathway gcy00566
Organism: Gloeomargaritales cyanobacterium VI4D9 (Prokaryotes > Bacteria > Cyanobacteriota > unclassified Gloeomargaritales)
Genes are placed on KEGG's reference pathway by orthology. The organism may not use every step.
Only part of this genome's gene assignments is listed here.

[Sulfoquinovosyldiacylglycerol (SQDG) biosynthesis, glucose-1P => SQDG (module M01048, partly present)]
1. D-Glucose 1-phosphate => UDP-glucose. UTP + D-Glucose 1-phosphate <=> Diphosphate + UDP-glucose (R00289, EC 2.7.7.9). Catalysed by UTP---glucose-1-phosphate uridylyltransferase: LQF76_09560.
2. UDP-glucose => UDP-6-sulfoquinovose. UDP-glucose + Sulfite <=> UDP-6-sulfoquinovose + H2O (R05775, EC 3.13.1.1). Catalysed by UDP-sulfoquinovose synthase: LQF76_04510.
3. UDP-6-sulfoquinovose + 1,2-Diacyl-sn-glycerol => Sulfoquinovosyldiacylglycerol. Reaction R06867.
